L-isoleucine biosynthesis in Pontixanthobacter aestiaquae

Class: Amino-acid biosynthesis. Proteins placed by automatic annotation (unreviewed entries).

Sub-pathway: L-isoleucine from 2-oxobutanoate
Step 1 of 4: acetolactate synthase (EC 2.2.1.6). Genes: ilvB (GRI35_08855, A0A844Z6N5), ilvN (GRI35_08850, A0A844Z8R9)
  2 pyruvate + H(+) = (2S)-2-acetolactate + CO2 [RHEA:25249]
Step 2 of 4: ketol-acid reductoisomerase (NADP(+)) (EC 1.1.1.86); ketol-acid reductoisomerase [NAD(P)(+)] (EC 1.1.1.383). Genes: ilvC (GRI35_08845, A0A844Z8A5)
  (2R)-2,3-dihydroxy-3-methylbutanoate + NADP(+) = (2S)-2-acetolactate + NADPH + H(+) [RHEA:22068]
  (2R,3R)-2,3-dihydroxy-3-methylpentanoate + NADP(+) = (S)-2-ethyl-2-hydroxy-3-oxobutanoate + NADPH + H(+) [RHEA:13493]
Step 3 of 4: dihydroxy-acid dehydratase (EC 4.2.1.9). Genes: ilvD (GRI35_10195, A0A844Z8U4)
  (2R)-2,3-dihydroxy-3-methylbutanoate = 3-methyl-2-oxobutanoate + H2O [RHEA:24809]
  (2R,3R)-2,3-dihydroxy-3-methylpentanoate = (S)-3-methyl-2-oxopentanoate + H2O [RHEA:27694]
Step 4 of 4: branched-chain-amino-acid transaminase (EC 2.6.1.42). Genes: GRI35_11605 (A0A844Z9L6)
  L-valine + 2-oxoglutarate = 3-methyl-2-oxobutanoate + L-glutamate [RHEA:24813]
  L-leucine + 2-oxoglutarate = 4-methyl-2-oxopentanoate + L-glutamate [RHEA:18321]
  L-isoleucine + 2-oxoglutarate = (S)-3-methyl-2-oxopentanoate + L-glutamate [RHEA:24801]
